Paenarthrobacter sp. YJN-D

Carbohydrate-active enzymes of this genome, by CAZy family (locus or protein name [GenBank protein]).
Taxonomy ID: 2735317
Lineage: cellular organisms; Bacteria; Bacillati; Actinomycetota; Actinomycetes; Micrococcales; Micrococcaceae; Paenarthrobacter; unclassified Paenarthrobacter
Glycoside Hydrolases (GH) in 64 proteins; GlycosylTransferases (GT) in 50 proteins; Polysaccharide Lyases (PL) in 4 proteins; Carbohydrate Esterases (CE) in 2 proteins; Carbohydrate-Binding Modules (CBM) in 12 proteins

GH1 (1): HMI60_14310 [QOT22614.1]
GH2 (2): HMI60_00425 [QOT23676.1]; HMI60_14720 [QOT22689.1]
GH3 (4): HMI60_19695 [QOT23575.1]; HMI60_13295 [QOT22432.1]; HMI60_19515 [QOT23543.1]; HMI60_07060 [QOT21309.1]
GH4 (1): HMI60_13985 [QOT22557.1]
GH13 (8): HMI60_08290 [QOT21525.1]; HMI60_14605 [QOT22669.1]; HMI60_08245 [QOT23782.1]; HMI60_08310 [QOT21529.1]; HMI60_19655 (TreS) [QOT23569.1]; HMI60_05240 [QOT20985.1]; HMI60_14020 (TreY) [QOT22564.1]; HMI60_08250 (TreS) [QOT21521.1]
GH15 (2): HMI60_19120 [QOT23471.1]; HMI60_18050 [QOT23283.1]
GH16+CBM13 (1): HMI60_07680 [QOT21420.1]
GH20 (1): HMI60_08375 [QOT21541.1]
GH25 (1): HMI60_12845 [QOT22350.1]
GH26 (2): HMI60_07665 [QOT21417.1]; HMI60_15425 [QOT23889.1]
GH28 (1): HMI60_18510 [QOT23361.1]
GH29 (3): HMI60_00325 [QOT20101.1]; HMI60_14910 [QOT23880.1]; HMI60_18405 [QOT23340.1]
GH31+CBM51 (1): HMI60_20120 [QOT23649.1]
GH32 (7): HMI60_08535 [QOT21566.1]; HMI60_10785 [QOT21976.1]; HMI60_02000 [QOT23701.1]; HMI60_15160 [QOT22766.1]; HMI60_01995 [QOT20395.1]; HMI60_08540 [QOT21567.1]; HMI60_07285 [QOT21346.1]
GH32+CBM38 (1): HMI60_07320 [QOT23771.1]
GH33 (2): HMI60_17050 [QOT23104.1]; HMI60_07005 [QOT21300.1]
GH35 (1): HMI60_13680 [QOT22502.1]
GH36 (1): HMI60_16165 [QOT22945.1]
GH38 (1): HMI60_08910 [QOT21638.1]
GH42 (1): HMI60_15895 [QOT22898.1]
GH51 (2): HMI60_07245 [QOT21341.1]; HMI60_05150 [QOT20968.1]
GH65 (1): HMI60_05715 [QOT21072.1]
GH68 (1): HMI60_10790 [QOT21977.1]
GH76 (1): HMI60_07555 [QOT21397.1]
GH91 (1): HMI60_07315 [QOT21351.1]
GH101+CBM51+CBM51 (1): HMI60_11080 [QOT22034.1]
GH154 (1): HMI60_14915 [QOT22723.1]
GH176 (3): HMI60_06415 [QOT21198.1]; HMI60_07260 [QOT21343.1]; HMI60_02045 [QOT20402.1]
GH184 (2): HMI60_13530 [QOT22474.1]; HMI60_20720 [QOT24054.1]
GH188 (1): HMI60_17385 [QOT23160.1]
GHnc (3): HMI60_07785 [QOT21438.1]; HMI60_00585 [QOT20147.1]; HMI60_10520 [QOT21932.1]
GT1 (1): HMI60_04980 [QOT20936.1]
GT2 (15): HMI60_14190 [QOT22590.1]; HMI60_16615 [QOT23908.1]; HMI60_16460 [QOT22995.1]; HMI60_19595 [QOT23558.1]; HMI60_07675 [QOT21419.1]; HMI60_07780 [QOT21437.1]; HMI60_06950 [QOT21290.1]; HMI60_00060 [QOT20050.1]; HMI60_12870 [QOT23850.1]; HMI60_03385 [QOT20653.1]; HMI60_15610 [QOT22847.1]; HMI60_12895 [QOT22357.1]; HMI60_12535 [QOT22294.1]; HMI60_16915 [QOT23078.1]; HMI60_09020 [QOT21659.1]
GT4 (13): HMI60_03745 [QOT20720.1]; HMI60_15595 [QOT22844.1]; HMI60_15605 [QOT22846.1]; HMI60_11270 [QOT22069.1]; HMI60_03135 (GlgA) [QOT20606.1]; HMI60_03225 [QOT20623.1]; HMI60_07740 (fragment) [QOT23776.1]; HMI60_00695 [QOT20168.1]; HMI60_15310 [QOT22793.1]; HMI60_13995 (MshA) [QOT22559.1]; HMI60_07255 [QOT21342.1]; HMI60_15305 [QOT22792.1]; HMI60_09790 [QOT21801.1]
GT9 (2): HMI60_00685 [QOT20166.1]; HMI60_00675 [QOT20164.1]
GT20 (1): HMI60_08390 [QOT21544.1]
GT26 (1): HMI60_12540 [QOT22295.1]
GT26+GT2 (1): HMI60_03255 [QOT20628.1]
GT28 (1): HMI60_01205 (MurG) [QOT20255.1]
GT35 (1): HMI60_08240 (GlgP) [QOT21520.1]
GT39 (1): HMI60_10485 [QOT21927.1]
GT51 (2): HMI60_16200 [QOT22952.1]; HMI60_16485 [QOT22998.1]
GT87 (2): HMI60_14740 [QOT22693.1]; HMI60_14690 [QOT23876.1]
GT119 (2): HMI60_01200 (FtsW) [QOT20254.1]; HMI60_00140 [QOT20066.1]
GTnc (6): HMI60_03250 [QOT20627.1]; HMI60_10420 [QOT21915.1]; HMI60_16525 [QOT23006.1]; HMI60_15295 [QOT22790.1]; HMI60_03220 [QOT20622.1]; HMI60_00690 [QOT20167.1]
PL8 (2): HMI60_14945 [QOT22725.1]; HMI60_16430 [QOT22991.1]
PL11 (1): HMI60_16580 [QOT23017.1]
PL42 (1): HMI60_01010 (fragment) [QOT20219.1]
CE7 (1): HMI60_15860 [QOT22893.1]
CE14 (1): HMI60_10305 (McA) [QOT21893.1]
CBM48+GH13 (4): HMI60_14025 (GlgX) [QOT22565.1]; HMI60_08210 (GlgX) [QOT21514.1]; HMI60_08255 [QOT21522.1]; HMI60_14015 (TreZ) [QOT22563.1]
CBM50 (3): HMI60_14650 [QOT22676.1]; HMI60_15570 [QOT22839.1]; HMI60_12965 [QOT22371.1]
CBM50+CBM50+CBM50+GH23 (1): HMI60_01130 [QOT20240.1]